Organism: Helianthus annuus
Source: MapMan bin assignment (PLAZA 5.0)

Class-B endo-1,4-beta-glucanase (6):
HanXRQChr06g0167691, HanXRQChr09g0266851, HanXRQChr10g0284851, HanXRQChr12g0377741, HanXRQChr15g0465551, HanXRQChr17g0566861

Class-C endo-1,4-beta-glucanase (10):
HanXRQChr03g0083561, HanXRQChr17g0544871, HanXRQChr13g0415211, HanXRQChr02g0047901, HanXRQChr13g0415141, HanXRQChr17g0544891, HanXRQChr13g0415161, HanXRQChr07g0190921, HanXRQChr17g0535261, HanXRQChr06g0171501

MapMan bin: Cell wall organisation > cellulose > cellulose modification
Identifier: 21.1.3
Parent bin: Cell wall organisation > cellulose
Child terms with annotated genes: Cell wall organisation > cellulose > cellulose modification > class-B endo-1,4-beta-glucanase (6); Cell wall organisation > cellulose > cellulose modification > class-C endo-1,4-beta-glucanase (10)
